Organism: Oryza alta
Source: MapMan bin assignment (PLAZA 5.0)

Genes assigned to this bin (6):
GWHGAZTO027251 GWHGAZTO044643 GWHGAZTO048555 GWHGAZTO077120 GWHGAZTO092154 GWHGAZTO095141

MapMan bin: Photosynthesis > calvin cycle > ribulose-1,5-bisphosphat carboxylase/oxygenase (RuBisCo) activity > RuBisCo assembly > assembly factor (RbcX)
Identifier: 1.2.1.2.4
Parent bin: Photosynthesis > calvin cycle > ribulose-1,5-bisphosphat carboxylase/oxygenase (RuBisCo) activity > RuBisCo assembly
